# Protein homeostasis > ubiquitin-proteasome system > ubiquitin-fold protein conjugation > Cullin-based ubiquitylation complexes > CUL3-BTB E3 ubiquitin ligase complexes > BTB/POZ substrate adaptor activities > substrate adaptor (AHT)

Organism: Zoysia japonica ssp. nagirizaki
Source: MapMan bin assignment (PLAZA 5.0)

Genes assigned to this bin (5):
- Zjn_sc00015.1.g04800.1.sm.mkhc
- Zjn_sc00028.1.g04130.1.sm.mk
- Zjn_sc00030.1.g00060.1.sm.mkhc
- Zjn_sc00071.1.g00180.1.am.mkhc
- Zjn_sc00164.1.g00180.1.sm.mk

Identifier: 19.2.2.8.2.2.7
Parent bin: Protein homeostasis > ubiquitin-proteasome system > ubiquitin-fold protein conjugation > Cullin-based ubiquitylation complexes > CUL3-BTB E3 ubiquitin ligase complexes > BTB/POZ substrate adaptor activities
